MapMan bin: Protein translocation > nucleus > nucleocytoplasmic transport > cargo receptor activities > transport karyopherin (XPO5)
Species: Phyllostachys edulis
Database: MapMan bin assignment (PLAZA 5.0)
Identifier: 23.5.1.2.13
Parent bin: Protein translocation > nucleus > nucleocytoplasmic transport > cargo receptor activities

Genes assigned to this bin (2):
- PH02Gene33848
- PH02Gene42303
